Organism: Yoonia tamlensis. Proteins placed by automatic annotation (unreviewed entries).

Sub-pathway: menaquinol from 1,4-dihydroxy-2-naphthoate
Step 2 of 2: demethylmenaquinone methyltransferase (EC 2.1.1.163); 2-methoxy-6-polyprenyl-1,4-benzoquinol methylase (EC 2.1.1.201). Genes: ubiE (SAMN04488005_2458, A0A1I6HB61)
  a 2-demethylmenaquinol + S-adenosyl-L-methionine = a menaquinol + S-adenosyl-L-homocysteine + H(+) [RHEA:42640]
  a 2-methoxy-6-(all-trans-polyprenyl)benzene-1,4-diol + S-adenosyl-L-methionine = a 5-methoxy-2-methyl-3-(all-trans-polyprenyl)benzene-1,4-diol + S-adenosyl-L-homocysteine + H(+) [RHEA:28286]

Pathway: menaquinone biosynthesis (quinol/quinone metabolism) in Yoonia tamlensis.
